Sterol biosynthesis

Organism: Dioscorea rotundata
Source: Plant Reactome R-DRO-1119370; GO: sterol biosynthetic process (GO:0016126)

Inferred computationally, by protein orthology, from the curated rice pathway; names of forms and residue numbers follow that pathway's proteins.

Parent pathway: Secondary metabolism

Steps, following the curated links (steps without a link are placed after those that make their inputs):

Reaction 1: (4alpha)-methyl-(5alpha)-ergosta-8,14,24(28)-trien-3beta-ol+NADPH->4alpha-methylfecosterol+NADP+
Equation: (4alpha)-methyl-(5alpha)-ergosta-8,14,24(28)-trien-3beta-ol + NADPH → 4alpha-methylfecosterol + NADP+
Compartment: cytosol
Enzyme or catalyst: Homologues of delta14-sterol reductase (LOC_OS01G25189.1), Delta14-sterol reductase activity (EC 1.3.1.70)
Where:
  Homologues of delta14-sterol reductase (LOC_OS01G25189.1) = any of LOC120275078, LOC120276546
Leads to: step 2

Reaction 2: 4alpha-methylfecosterol->24-methylenelophenol
Equation: 4alpha-methylfecosterol → 24-methylenelophenol
Compartment: cytosol
Enzyme or catalyst: Homologues of 3-beta-hydroxysteroid-Delta-isomerase (LOC_OS01G01369.1), cholestenol delta-isomerase activity (EC 5.3.3.5)
Where:
  24-methylenelophenol = 24-methylidenelophenol
  Homologues of 3-beta-hydroxysteroid-Delta-isomerase (LOC_OS01G01369.1) = any of LOC120270020, LOC120260930
Leads to: step 3

Reaction 3: 24-methylenesterol C-methyltransferase
Equation: 24-methylenelophenol + AdoMet → 24-ethylidenelophenol + AdoHcy
Compartment: cytosol
Enzyme or catalyst: Homologues of C-methyltransferase (LOC_OS03G04340.1), 24-methylenesterol C-methyltransferase activity (EC 2.1.1.143)
Where:
  AdoMet = S-adenosyl-L-methionine zwitterion
  24-ethylidenelophenol = (Z)-24-ethylidenelophenol
  AdoHcy = S-adenosyl-L-homocysteine zwitterion
  Homologues of C-methyltransferase (LOC_OS03G04340.1) = any of DRNTG_11454, LOC120276355

Reaction 4: Farnesyl-diphosphate farnesyltransferase
Equation: FAPP → PPi + PSQPP
Compartment: cytosol
Enzyme or catalyst: DRNTG_22034, obsolete farnesyl-diphosphate farnesyltransferase activity (EC 2.5.1.21)
Where:
  FAPP = 2-trans,6-trans-farnesyl diphosphate(3-)
  PSQPP = presqualene diphosphate
Leads to: step 5

Reaction 5: presqualene diphosphate+NAD(P)H->squalene+NAD(P)++diphosphate
Equation: PSQPP + NAD(P)H → SQNE + NAD(P)+ + PPi
Compartment: cytosol
Enzyme or catalyst: DRNTG_22034, obsolete farnesyl-diphosphate farnesyltransferase activity (EC 2.5.1.21)
Where:
  NAD(P)H = any of NADH, NADPH
  SQNE = squalene
  NAD(P)+ = any of NAD+, NADP+

Reaction 6: S-adenosyl-L-methionine+cycloartenol->S-adenosyl-L-homocysteine+24-methylenecycloartenol
Equation: AdoMet + cycloartenol → AdoHcy + 24-methylenecycloartenol
Compartment: cytosol
Enzyme or catalyst: Homologues of cycloartenol-C-24-methyltransferase 1 (LOC_OS07G10600.1), sterol 24-C-methyltransferase activity (EC 2.1.1.41)
Where:
  Homologues of cycloartenol-C-24-methyltransferase 1 (LOC_OS07G10600.1) = any of LOC120254675, LOC120249703, LOC120274831

Reaction 7: 5-dehydro episterol+NADPH->24-methylenecholesterol+NADP+
Equation: 5-dehydro episterol + NADPH → 24-methylenecholesterol + NADP+
Compartment: cytosol
Enzyme or catalyst: DRNTG_00357, 7-dehydrocholesterol reductase activity (EC 1.3.1.21)

Members (11): DRNTG_00357, DRNTG_11454, DRNTG_22034, LOC120249703, LOC120254675, LOC120260930, LOC120270020, LOC120274831, LOC120275078, LOC120276355, LOC120276546